One subsystem of EMBL GEMs Thermobifida halotolerans YIM 90462, a genome-scale metabolic model of Thermobifida halotolerans YIM 90462: 9 reactions and 5 genes.
The model file names no subsystems; reactions are grouped by the subsystem or pathway that their identifiers have in BiGG, VMH, KEGG or MetaCyc, so a group may be only a fragment of its pathway.

reaction | equation | compartment | EC | gene rule | PMID
Alpha amylase | Starch → Dextrin | extracellular space | 3.2.1.1 | WP_068692599.1 | -
Aldehyde dehydrogenase  propanal  NAD | H2O + Nicotinamide adenine dinucleotide + Propanal → 2 H+ + Nicotinamide adenine dinucleotide - reduced + Propionate (n-C3:0) | cytosol | - | WP_068692382.1 or WP_084012731.1 | -
Aldehyde dehydrogenase  aminoacetaldehyde  NAD | H2O + Nicotinamide adenine dinucleotide + Aminoacetaldehyde → Glycine + H+ + Nicotinamide adenine dinucleotide - reduced | cytosol | - | WP_068692382.1 or WP_084012731.1 | -
Aldehyde dehydrogenase  hexanal  NAD | H2O + Nicotinamide adenine dinucleotide + Hexanal → 2 H+ + Hexanoate (n-C6:0) + Nicotinamide adenine dinucleotide - reduced | cytosol | 1.2.1.3, 1.2.1.36, 1.2.1.48 | WP_068692382.1 or WP_084012731.1 | -
Arabinose reductase | L-Arabinose + H+ + Nicotinamide adenine dinucleotide phosphate - reduced ⇌ Nicotinamide adenine dinucleotide phosphate + L Arabinitol | cytosol | 1.1.1.2, 1.1.1.21 | WP_068689273.1 | -
Glyoxalate carboligase | 2 Glyoxylate + H+ → CO2 + 2 Hydroxy 3 oxopropanoate | cytosol | 4.1.1.47 | WP_068689290.1 | -
2 hydroxy 3 oxopropionate reductase  NAD | (R)-Glycerate + Nicotinamide adenine dinucleotide ⇌ H+ + Nicotinamide adenine dinucleotide - reduced + 2 Hydroxy 3 oxopropanoate | cytosol | 1.1.1, 1.1.1.60 | - | -
Inositol catabolic reactions  lumped | ATP + 2-Inosose → ADP + Dihydroxyacetone phosphate + 2 H+ + Malonate semialdehyde | cytosol | - | - | -
Methyl cis aconitase | 2-Methylcitrate ⇌ Methylisocitrate | cytosol | - | - | -

Genes: WP_068692599.1, WP_068692382.1, WP_084012731.1, WP_068689273.1, WP_068689290.1

Subsystem: Carbohydrates and related molecules